One subsystem of EMBL GEMs Hymenobacter gelipurpurascens DSM 11116, a genome-scale metabolic model of Hymenobacter gelipurpurascens DSM 11116: 3 reactions and 3 genes.
The model file names no subsystems; reactions are grouped by the subsystem or pathway that their identifiers have in BiGG, VMH, KEGG or MetaCyc, so a group may be only a fragment of its pathway.

1. ACP1 FMN, EC 3.1.3.2
   FMN + H2O -> Phosphate + Riboflavin  (cytosol)
   Genes: WP_088842251.1

2. GTP cyclohydrolase II
   GTP + 3 H2O -> Formate + 2 H+ + Diphosphate + 2 5 Diamino 6 hydroxy 4 5 phosphoribosylamino pyrimidine  (cytosol)
   Genes: WP_088842259.1

3. Diaminohydroxyphosphoribosylaminopyrimidine deaminase
   H+ + H2O + 2 5 Diamino 6 hydroxy 4 5 phosphoribosylamino pyrimidine -> 5-Amino-6-(5'-phosphoribosylamino)uracil + Ammonium  (cytosol)
   Genes: WP_088845176.1

Genes: WP_088842251.1, WP_088845176.1, WP_088842259.1

Subsystem: Riboflavin metabolism